Organism: Digitaria exilis
Source: MapMan bin assignment (PLAZA 5.0)

Genes assigned to this bin (5):
Dexi4A01G0019410 Dexi4A01G0019420 Dexi4B01G0018880 Dexi4B01G0018890 DexiUA01G0026170

MapMan bin: Carbohydrate metabolism > nucleotide sugar biosynthesis > GDP-L-fucose biosynthesis > de novo biosynthesis > GDP-L-fucose synthase
Identifier: 3.13.2.1.2
Parent bin: Carbohydrate metabolism > nucleotide sugar biosynthesis > GDP-L-fucose biosynthesis > de novo biosynthesis
